Organism: Mus musculus
Source: Rat Genome Database disease ontology annotations
Evidence codes: ISO sequence orthology

Genes annotated directly (1):
- Lrp4 (low density lipoprotein receptor-related protein 4): ISO from CTD; ISO from OMIM; ISO from ClinVar PMID:10756427; 1 more

Disease: Cenani-Lenz syndactyly syndrome
A dysostosis characterized by syndactyly, malformation of the forearm and lower limb bones, renal hypoplasia or aplasia and that has material basis in homozygous or compound heterozygous mutation in the LRP4 gene on chromosome 11p11.
Identifier: DOID:0090015
Synonyms: Cenani-Lenz Syndactyly; Cenani syndactylism; CLSS; syndactyly, Cenani-Lenz type; Syndactyly type 7; syndactyly type VII
Parent terms: is a syndactyly; is a dysostosis; is a genetic disease
